Srebf2
Organism: Mus musculus (translated from human by orthology)
Evidence: text mining, prediction, high-throughput screens or automatic expansion of pathway diagrams; not curated as such by hand
Identifier: Q3U1N2
Protein name: Sterol regulatory element-binding protein 2

Text-mined or predicted regulation:
1. Ins1 (Insulin-1) acts on Srebf2 [REACH; PMID 14988395, 22515179, 31021712]
2. Ins2 (Insulin-2) acts on Srebf2 [REACH; PMID 14988395, 22515179, 31021712]
3. Map2k1 (Dual specificity mitogen-activated protein kinase kinase 1) acts on Srebf2 [REACH; PMID 31778654]
4. Srebf1 (Sterol regulatory element-binding protein 1) induces transcription of Srebf2 [ENCODE-proximal, GEREDB, JASPAR, ReMap, DoRothEA confidence C; PMID 11278785, 14702347, 16282353, 9786926]
5. Ar (Androgen receptor) induces transcription of Srebf2 [HTRIdb, TFactS, DoRothEA confidence D; PMID 16541421, 20610535]
6. Nfya (Nuclear transcription factor Y subunit alpha) induces transcription of Srebf2 [TFactS, DoRothEA confidence D; PMID 8900111]
7. Nr1h3 (Oxysterols receptor LXR-alpha) induces transcription of Srebf2 [ExTRI; PMID 21521932]
8. Transcription factors without a cited paper, each regulates transcription of Srebf2: Ctcf, E2f4, Fos, Foxp1, Hnf4a, Mitf, Sox2, Tfap2c, Tp53, Vdr [PAZAR, DoRothEA confidence D]; Egr1 [PAZAR, ReMap, DoRothEA confidence B]; Fosl2, Jund [ENCODE-proximal]; Glyr1, Klf1, Terf1 [ReMap, DoRothEA confidence D]
9. Phosphorylation at Ser434 by Ins1 [REACH; PMID 14988395, 22515179, 31021712]; Ins2 [REACH; PMID 14988395, 22515179, 31021712]; Map2k1 [REACH; PMID 31778654]
10. Phosphorylation at Ser469 by Mapk3 [PhosphoNetworks]; Mapk1 [PhosphoNetworks]